Homologous recombination - Fibrella aestuarina
KEGG pathway fae03440
Organism: Fibrella aestuarina (Prokaryotes > Bacteria > Bacteroidota > Fibrella)
Projected from a reference pathway through KEGG orthologs, so not all of it need apply to this organism.
Class: Genetic Information Processing > Replication and repair

## Genes
* FAES_4875: single-stranded-DNA-specific exonuclease RecJ [K07462; EC 3.1.-.-]
* FAES_1231: Single-stranded DNA-binding protein SSB [K03111]
* FAES_1144: DNA replication and repair protein RecF [K03629]
* FAES_4879: DNA repair protein RecO [K03584]
* FAES_2718: recombination protein RecR [K06187]
* FAES_0827: recA protein [K03553]
* FAES_1574: Holliday junction DNA helicase RuvA [K03550]
* FAES_5230: Holliday junction DNA helicase RuvB [K03551; EC 5.6.2.4]
* FAES_2170: crossover junction endodeoxyribonuclease RuvC [K01159; EC 3.1.21.10]
* FAES_1149: ATP-dependent DNA helicase RecG [K03655; EC 5.6.2.4]
* FAES_4131: DNA polymerase III, alpha subunit [K02337; EC 2.7.7.7]
* dnaN1 (FAES_3279): DNA polymerase III subunit beta [K02338; EC 2.7.7.7]
* dnaN3 (FAES_4050): DNA polymerase III subunit beta [K02338; EC 2.7.7.7]
* FAES_5308: DNA polymerase III, beta subunit [K02338; EC 2.7.7.7]
* FAES_2991: DNA polymerase III, subunits gamma and tau [K02343; EC 2.7.7.7]
* FAES_1975: DNA polymerase III, delta subunit [K02340; EC 2.7.7.7]
* FAES_0261: DNA polymerase III gamma/tau subunits-like protein [K02341; EC 2.7.7.7]
* FAES_0936: Exonuclease RNase T and DNA polymerase III [K02342; EC 2.7.7.7]
* FAES_2585: Exonuclease RNase T and DNA polymerase III [K02342; EC 2.7.7.7]
* FAES_5375: DNA polymerase III, epsilon subunit [K02342; EC 2.7.7.7]
* FAES_1154: primosomal protein N' [K04066; EC 5.6.2.4]
